Xanthomonas oryzae pv. oryzae PXO86

Carbohydrate-active enzymes of this genome, by CAZy family (locus or protein name [GenBank protein]).
Taxonomy ID: 1458476
Lineage: cellular organisms; Bacteria; Pseudomonadati; Pseudomonadota; Gammaproteobacteria; Lysobacterales; Lysobacteraceae; Xanthomonas; Xanthomonas oryzae; Xanthomonas oryzae pv. oryzae
Glycoside Hydrolases (GH) in 75 proteins; GlycosylTransferases (GT) in 40 proteins; Polysaccharide Lyases (PL) in 2 proteins; Carbohydrate Esterases (CE) in 6 proteins; Carbohydrate-Binding Modules (CBM) in 14 proteins

GH2
  AZ54_15330 (fragment) [AJQ83799.1]
  AZ54_15610 [AJQ83847.1]
GH3
  AZ54_12980 [AJQ83404.1]
  AZ54_15180 [AJQ83770.1]
  AZ54_12955 [AJQ83400.1]
  AZ54_01815 [AJQ81525.1]
  AZ54_03170 [AJQ81747.1]
  AZ54_15615 [AJQ83848.1]
GH5
  AZ54_23720 [AJQ85211.1]
  AZ54_23725 [AJQ85212.1]
  AZ54_23715 [AJQ85210.1]
GH5+CBM2
  AZ54_03765 [AJQ81850.1]
GH5+CBM63
  AZ54_03650 [AJQ81832.1]
GH6
  AZ54_03655 [AJQ81833.1]
GH10
  AZ54_01780 (fragment) [AJQ81519.1]
  AZ54_01785 [AJQ81520.1]
  AZ54_01775 (fragment) [AJQ81518.1]
GH12
  AZ54_19150 [AJQ84454.1]
  AZ54_19155 [AJQ84455.1]
GH13
  AZ54_00940 [AJQ81380.1]
  AZ54_00570 [AJQ81316.1]
  AZ54_00945 [AJQ81381.1]
  AZ54_19075 [AJQ84439.1]
GH15
  AZ54_16420 [AJQ83987.1]
  AZ54_22745 [AJQ85058.1]
GH16
  AZ54_17910 (fragment) [AJQ85614.1]
GH18
  AZ54_15600 [AJQ83845.1]
GH20
  AZ54_15605 [AJQ83846.1]
GH23
  AZ54_20700 [AJQ84711.1]
  AZ54_10290 [AJQ82948.1]
GH23+CBM50
  AZ54_07505 [AJQ82488.1]
  AZ54_19395 [AJQ84495.1]
GH28
  AZ54_10650 [AJQ83010.1]
  AZ54_04090 (fragment) [AJQ81906.1]
GH29
  AZ54_15595 [AJQ83844.1]
GH29+CBMnc+CBM32
  AZ54_15340 [AJQ83801.1]
GH30
  AZ54_05600 [AJQ82167.1]
GH31
  AZ54_09455 [AJQ82808.1]
GH33
  AZ54_15695 [AJQ83862.1]
GH35
  AZ54_08285 (fragment) [AJQ85458.1]
  AZ54_08275 (fragment) [AJQ85457.1]
  AZ54_08265 (fragment) [AJQ82609.1]
  AZ54_15670 [AJQ83858.1]
GH37
  AZ54_03695 (TreF) [AJQ81840.1]
GH43
  AZ54_23935 [AJQ85245.1]
  AZ54_01755 [AJQ81514.1]
  AZ54_08325 [AJQ82617.1]
GH43+CBM91
  AZ54_01820 [AJQ81526.1]
GH51
  AZ54_17900 [AJQ84230.1]
GH53
  AZ54_02720 (fragment) [AJQ85379.1]
GH67
  AZ54_01835 [AJQ81529.1]
GH73
  AZ54_11245 (FlgJ) [AJQ83110.1]
GH77
  AZ54_00565 [AJQ81315.1]
GH84
  AZ54_01035 [AJQ81395.1]
GH92
  AZ54_15665 [AJQ83857.1]
GH94
  AZ54_23450 [AJQ85173.1]
GH95
  AZ54_09465 (fragment) [AJQ85483.1]
  AZ54_09460 (fragment) [AJQ82809.1]
GH103
  AZ54_23690 [AJQ85206.1]
  AZ54_04095 [AJQ81907.1]
GH115
  AZ54_23445 [AJQ85172.1]
GH121
  AZ54_08320 [AJQ82616.1]
GH125
  AZ54_15660 [AJQ83856.1]
GH144
  AZ54_11785 [AJQ83206.1]
GH146
  AZ54_08375 [AJQ82620.1]
GH186
  AZ54_01155 [AJQ81418.1]
GHnc
  AZ54_00475 [AJQ81300.1]
  AZ54_20390 [AJQ84658.1]
  AZ54_04100 [AJQ81908.1]
GT2
  AZ54_22555 [AJQ85024.1]
  AZ54_20500 [AJQ84678.1]
  AZ54_21475 [AJQ84852.1]
  AZ54_09030 [AJQ82733.1]
  AZ54_03805 [AJQ81856.1]
  AZ54_22040 [AJQ84943.1]
  AZ54_22775 [AJQ85064.1]
  AZ54_04310 [AJQ81943.1]
  AZ54_15475 [AJQ83822.1]
GT2+GT2
  AZ54_11135 (fragment) [AJQ83088.1]
GT2+GTnc
  AZ54_15810 [AJQ83882.1]
GT4
  AZ54_19560 [AJQ84519.1]
  AZ54_20200 [AJQ84625.1]
  AZ54_20895 [AJQ84747.1]
  AZ54_09060 [AJQ82739.1]
  AZ54_09065 [AJQ82740.1]
  AZ54_08000 [AJQ82570.1]
GT5
  AZ54_00550 [AJQ81312.1]
GT9
  AZ54_19255 [AJQ84473.1]
GT19
  AZ54_14670 [AJQ83682.1]
GT20
  AZ54_16425 [AJQ83988.1]
GT25
  AZ54_03375 [AJQ81782.1]
GT26
  AZ54_08025 [AJQ82575.1]
GT28
  AZ54_04780 [AJQ82026.1]
GT30
  AZ54_20185 [AJQ84622.1]
GT32
  AZ54_13615 [AJQ83514.1]
GT41
  AZ54_05645 [AJQ82176.1]
GT51
  AZ54_15480 [AJQ83823.1]
  AZ54_15805 [AJQ83881.1]
  AZ54_18780 [AJQ84381.1]
GT70
  AZ54_08015 [AJQ82573.1]
GT83
  AZ54_06045 [AJQ82244.1]
GT94
  AZ54_08005 [AJQ82571.1]
GT119
  AZ54_04775 [AJQ82025.1]
  AZ54_04030 [AJQ81895.1]
GT121
  AZ54_22045 [AJQ84944.1]
  AZ54_20195 [AJQ84624.1]
GTnc
  AZ54_04515 [AJQ81979.1]
  AZ54_20525 [AJQ84683.1]
PL4
  AZ54_19145 [AJQ84453.1]
PL9
  AZ54_12390 (fragment) [AJQ83305.1]
CE4
  AZ54_02135 [AJQ81574.1]
CE4+GHnc
  AZ54_04315 [AJQ81944.1]
CE8
  AZ54_10665 [AJQ83011.1]
CE9
  AZ54_04300 [AJQ81941.1]
CE11
  AZ54_04810 (LpxC) [AJQ82032.1]
CE20
  AZ54_01830 [AJQ81528.1]
CBM48+GH13
  AZ54_00560 [AJQ81314.1]
  AZ54_07085 [AJQ82419.1]
  AZ54_00935 [AJQ81379.1]
  AZ54_00555 [AJQ81313.1]
  AZ54_00580 [AJQ81318.1]
CBM50
  AZ54_09225 [AJQ82771.1]
  AZ54_22070 [AJQ84949.1]